Lipopolysaccharide Biosynthesis / Recycling in Gaetbulibacter saemankumensis DSM 17032
Subsystem of EMBL GEMs Gaetbulibacter saemankumensis DSM 17032, a genome-scale metabolic model of Gaetbulibacter saemankumensis DSM 17032. It holds 17 reactions and 15 genes.
The model file names no subsystems; reactions are grouped by the subsystem or pathway that their identifiers have in BiGG, VMH, KEGG or MetaCyc, so a group may be only a fragment of its pathway.

reaction | equation | compartment | EC | gene rule | PMID
3-deoxy -D-manno-octulosonic -acid 8-phosphate synthase | D-Arabinose 5-phosphate + H2O + Phosphoenolpyruvate -> 3-Deoxy-D-manno-octulosonate 8-phosphate + Phosphate | cytosol | 2.5.1.55 | WP_027138670.1 | -
3-deoxy-manno-octulosonate-8-phosphatase | H2O + 3-Deoxy-D-manno-octulosonate 8-phosphate -> 3-Deoxy-D-manno-2-octulosonate + Phosphate | cytosol | 3.1.3.45 | WP_027136627.1 | -
3-deoxy-manno-octulosonate cytidylyltransferase | CTP + 3-Deoxy-D-manno-2-octulosonate -> CMP-3-deoxy-D-manno-octulosonate + Diphosphate | cytosol | 2.7.7.38 | WP_035483611.1 | -
3-deoxy-D-manno-octulosonic acid transferase | CMP-3-deoxy-D-manno-octulosonate + 2,3,2'3'-Tetrakis(beta-hydroxymyristoyl)-D-glucosaminyl-1,6-beta-D-glucosamine 1,4'-bisphosphate -> CMP + H+ + KDO-lipid IV(A) | cytosol | 2.4.99.12 | WP_084158196.1 | -
3-deoxy-D-manno-octulosonic acid transferase | CMP-3-deoxy-D-manno-octulosonate + KDO-lipid IV(A) -> CMP + H+ + KDO(2)-lipid IV(A) | cytosol | 2.4.99.13 | WP_084158196.1 | -
Endotoxin Synthesis (lauroyl transferase) | Dodecanoyl-ACP (n-C12:0ACP) + KDO(2)-lipid IV(A) -> Acyl carrier protein + KDO(2)-lipid IV(A) with laurate | cytosol | 2.3.1.241 | WP_027137471.1 | -
UDP-N-acetylglucosamine acyltransferase | (R)-3-Hydroxytetradecanoyl-[acyl-carrier protein] + UDP-N-acetyl-D-glucosamine <-> Acyl carrier protein + UDP-3-O-(3-hydroxytetradecanoyl)-N-acetylglucosamine | cytosol | 2.3.1.129 | WP_027136462.1 or (WP_008269813.1 and WP_027136462.1) | -
UDP-3-O-acetylglucosamine deacetylase | H2O + UDP-3-O-(3-hydroxytetradecanoyl)-N-acetylglucosamine -> Acetate + UDP-3-O-(3-hydroxytetradecanoyl)-D-glucosamine | cytosol | 3.5.1.108 | WP_027136463.1 | -
UDP-3-O-(3-hydroxymyristoyl)glucosamine acyltransferase | (R)-3-Hydroxytetradecanoyl-[acyl-carrier protein] + UDP-3-O-(3-hydroxytetradecanoyl)-D-glucosamine -> Acyl carrier protein + H+ + UDP-2,3-bis(3-hydroxytetradecanoyl)glucosamine | cytosol | 2.3.1.191 | WP_027136464.1 | -
Lipid A disaccaride synthase | 2,3-Bis(3-hydroxytetradecanoyl)-beta-D-glucosaminyl 1-phosphate + UDP-2,3-bis(3-hydroxytetradecanoyl)glucosamine -> H+ + Lipid A Disaccharide + UDP | cytosol | 2.4.1.182 | WP_027137194.1 | -
Tetraacyldisaccharide 4'kinase | ATP + Lipid A Disaccharide -> ADP + H+ + 2,3,2'3'-Tetrakis(beta-hydroxymyristoyl)-D-glucosaminyl-1,6-beta-D-glucosamine 1,4'-bisphosphate | cytosol | 2.7.1.130 | WP_027137094.1 | -
UDP-sugar hydrolase | H2O + UDP-2,3-bis(3-hydroxytetradecanoyl)glucosamine -> 2 H+ + 2,3-Bis(3-hydroxytetradecanoyl)-beta-D-glucosaminyl 1-phosphate + UMP | cytosol | 3.6.1.54 | WP_027137989.1 | -
Endotoxin Synthesis (myristoyl transferase) | KDO(2)-lipid IV(A) with laurate + Myristoyl-ACP (n-C14:0ACP) -> Acyl carrier protein + KDO(2)-lipid (A) | cytosol | 2.3.1.243 | - | -
Lipid A transport via ABC system (periplasm) | ATP [cytosol] + H2O [cytosol] + KDO(2)-lipid (A) [cytosol] -> ADP [cytosol] + H+ [cytosol] + Phosphate [cytosol] + KDO(2)-lipid (A) [periplasm] | several | - | WP_027138730.1 or WP_027138798.1 | -
Phosphoethanolamine transferase (c-C16:1) | KDO(2)-lipid (A) + Phosphatidylethanolamine (dihexadec-9enoyl, n-C16:1) -> 1,2-Diacyl-sn-glycerol (dihexadec-9-enoyl, n-C16:1) + Phosphoethanolamine KDO(2)-lipid (A) | periplasm | - | WP_027138675.1 | -
Phosphoethanolamine lipid A transport via vector (periplasm to extracellular) | Phosphoethanolamine KDO(2)-lipid (A) [periplasm] -> Phosphoethanolamine KDO(2)-lipid (A) [extracellular space] | several | - | - | -
Phosphoethanolamine transferase (c-C16:1) | KDO(2)-lipid (A) + Phosphatidylethanolamine (dioctadec-11-enoyl, n-C18:1) -> 1,2-Diacyl-sn-glycerol (dioctadec-11-enoyl, n-C18:1) + Phosphoethanolamine KDO(2)-lipid (A) | periplasm | - | WP_027138675.1 | -